Aminoacyl-tRNA synthetases in Emergencia timonensis CE91-St48

Genome GCF_022845775.1 (Clostridia); 20 of 26 orthologous groups present.

- AlaS, Alanyl-tRNA synthetase (COG0013; EC 6.1.1.7): MWM00_RS09430 (WP_118334903.1, 872 aa)
- AsnS, Aspartyl/asparaginyl-tRNA synthetase (COG0017; EC 6.1.1.22): MWM00_RS19200 (WP_067533122.1, 464 aa)
- ArgS, Arginyl-tRNA synthetase (COG0018; EC 6.1.1.19): MWM00_RS13495 (WP_118333754.1, 574 aa)
- AspS, Aspartyl-tRNA synthetase (COG0173; EC 6.1.1.12): MWM00_RS09855 (WP_067541829.1, 587 aa)
- CysS, Cysteinyl-tRNA synthetase (COG0215; EC 6.1.1.16): MWM00_RS19035 (WP_067533041.1, 466 aa)
- GatA, Asp-tRNAAsn/Glu-tRNAGln amidotransferase A subunit or related amidase (COG0154; EC 6.3.5.7): MWM00_RS05940 (WP_118336095.1, 480 aa)
- GRS1, Glycyl-tRNA synthetase (COG0423; EC 6.1.1.14): MWM00_RS14495 (WP_067539846.1, 467 aa)
- HisS, Histidyl-tRNA synthetase (COG0124; EC 6.1.1.21): MWM00_RS09860 (WP_067541827.1, 417 aa)
- IleS, Isoleucyl-tRNA synthetase (COG0060; EC 6.1.1.5): MWM00_RS08065 (WP_118335552.1, 1038 aa)
- LeuS, Leucyl-tRNA synthetase (COG0495; EC 6.1.1.4): MWM00_RS09835 (WP_118334794.1, 822 aa)
- LysU, Lysyl-tRNA synthetase (class II) (COG1190; EC 6.1.1.6): MWM00_RS19215 (WP_118336546.1, 653 aa)
- MetG, Methionyl-tRNA synthetase (COG0143; EC 6.1.1.10): MWM00_RS03840 (WP_067535873.1, 641 aa)
- PheS, Phenylalanyl-tRNA synthetase alpha subunit (COG0016; EC 6.1.1.20): MWM00_RS13520 (WP_067540330.1, 340 aa)
- PheT, Phenylalanyl-tRNA synthetase beta subunit (COG0072; EC 6.1.1.20): MWM00_RS13515 (WP_182435464.1, 815 aa)
- ProS, Prolyl-tRNA synthetase (COG0442; EC 6.1.1.15): MWM00_RS19070 (WP_118336531.1, 576 aa)
- SerS, Seryl-tRNA synthetase (COG0172; EC 6.1.1.11): MWM00_RS02125 (WP_118335946.1, 423 aa)
- TrpS, Tryptophanyl-tRNA synthetase (COG0180; EC 6.1.1.2): MWM00_RS08175 (WP_067542640.1, 326 aa)
- TyrS, Tyrosyl-tRNA synthetase (COG0162; EC 6.1.1.1): MWM00_RS01650 (WP_067534683.1, 442 aa)
- ThrS, Threonyl-tRNA synthetase (COG0441; EC 6.1.1.3): MWM00_RS18730 (WP_067532873.1, 554 aa)
- ValS, Valyl-tRNA synthetase (COG0525; EC 6.1.1.9): MWM00_RS10710 (WP_118334526.1, 913 aa)
Not found in this genome: GatB (COG0064), GatC (COG0721), GlyS (COG0751), GlyQ (COG0752), LysS (COG1384), SepRS (COG2024)
